Organism: Zea mays B73
Source: MaizeGDB_E2P2_B73 E2P2 pathway table (computationally predicted pathway/genome database)

Reactions in order:
1. ATP + L-methionine + H2O => S-adenosyl-L-methionine + phosphate + diphosphate (EC 2.5.1.6)
   enzyme: methionine adenosyltransferase, encoded by Zm00001eb130870, Zm00001eb259270, Zm00001eb332180, Zm00001eb340450, Zm00001eb354640, Zm00001eb417370
   follows step 4
2. S-adenosyl-L-methionine + a demethylated methyl acceptor => S-adenosyl-L-homocysteine + a methylated methyl acceptor + H+ (EC 2.1.1)
   no enzyme is linked to this step in the database
3. S-adenosyl-L-homocysteine + H2O => L-homocysteine + adenosine (EC 3.3.1.1)
   enzyme: adenosylhomocysteinase, encoded by Zm00001eb090450, Zm00001eb170040
4. 5-methyltetrahydropteroyl tri-L-glutamate + L-homocysteine => tetrahydropteroyl tri-L-glutamate + L-methionine (EC 2.1.1.14)
   enzyme: 5-methyltetrahydropteroyltriglutamate--homocysteine S-methyltransferase, encoded by Zm00001eb032290, Zm00001eb052750, Zm00001eb218320

Genes (11): Zm00001eb130870, Zm00001eb259270, Zm00001eb332180, Zm00001eb340450, Zm00001eb354640, Zm00001eb417370, Zm00001eb090450, Zm00001eb170040, Zm00001eb032290, Zm00001eb052750, Zm00001eb218320

Pathway name: S-adenosyl-L-methionine cycle II

Identifier: PWY-5041
Synonyms: activated methyl cycle; SAM cycle
Pathway class: S-adenosyl-L-methionine Biosynthesis
Evidence in the reference record: computational

Summary (from the reference record of this pathway):
About 20% of methionine is used as a building block of proteins, and the rest of the methionine pool is converted to S-adenosyl-L-methionine (SAM) which is a methyl donor used for many cellular transmethylation reactions. Utilization of the methyl group of SAM is coupled by recycling of the homocysteinyl moiety and regeneration of methionine via the S-adenosyl-L-methionine cycle II (SAM cycle), also known as the activated methyl cycle. Within the SAM cycle, upon donating the methyl group, SAM is converted to S-adenosyl-L-homocysteine (SAH). SAH is then hydrolyzed to homocysteine by SAH hydrolase. The SAH hydrolase reaction is reversible and the equilibrium favors the synthesis of SAH not the hydrolysis of SAH. Thus removal of the hydrolysis products, homocysteine and adenosine, is critical to continual the SAM cycle, which is achieved by metabolizing homocysteine to methione via methione synthase. SAM is then regenerated from methionine to finish the cycle. The pathway is believed to occur universally in many organisms and is located in the cytosol[PMID 15024005]. The SAM cycle was shown to operate in young tea leaves where caffeine biosynthesis also occurs. The methyl group donated by SAM and the adenosine released from SAH were both incorporated to caffeine [PMID 11418110]. The methyl group is used in the three N-methylation steps of caffeine biosynthesis, whereas adenosine is one of the sources of the purine ring of caffeine.
